Organism: Dioscorea dumetorum
Source: MapMan bin assignment (PLAZA 5.0)

Genes assigned to this bin (4):
DDU090G0001 DDU256G0200 DDU524G0214 DDU907G0003

MapMan bin: RNA biosynthesis > transcriptional regulation > bZIP  transcription factor superfamily > TGA transcription factor activity > transcriptional co-activator (BOP)
Identifier: 15.5.4.4.2
Parent bin: RNA biosynthesis > transcriptional regulation > bZIP  transcription factor superfamily > TGA transcription factor activity
